A KEGG organism pathway
Organism: Myotis brandtii (Brandt's bat) (Eukaryotes > Animals > Mammals > Chiroptera)
Genes are placed on KEGG's reference pathway by orthology. The organism may not use every step.

Reactions
* Phosphatidylcholine => Linoleate. Phosphatidylcholine + H2O <=> 1-Acyl-sn-glycero-3-phosphocholine + Linoleate (R07064, EC 3.1.1.4). Catalysed by secretory phospholipase A2: PLA2G12A (102239221), PLA2G3 (102239606), PLA2G1B (102241621), PLA2G2C (102242750), PLA2G2D (102243549), PLA2G5 (102243838), PLA2G2F (102244422), PLA2G2E (102247913), PLA2G2A (102250907), PLA2G12B (102256183), PLA2G10 (102263633), 106725176; phospholipase B1, membrane-associated: PLB1 (102255003); cytosolic phospholipase A2: PLA2G4D (102241902), PLA2G4F (102242502), PLA2G4A (102259120), PLA2G4E (102260953); calcium-independent phospholipase A2: PLA2G6 (102258983); HRAS-like suppressor 3: 102240776, 102256179, 102256388, 102257959, 102258264.
* Linoleate => (9Z,11E)-(13S)-13-Hydroperoxyoctadeca-9,11-dienoic acid. Linoleate + Oxygen <=> (9Z,11E)-(13S)-13-Hydroperoxyoctadeca-9,11-dienoic acid (R03626, EC 1.13.11.33). Catalysed by arachidonate 15-lipoxygenase: 102240358.
* Linoleate => 9(10)-EpOME. Linoleate + Oxygen + NADPH + H+ <=> 9(10)-EpOME + NADP+ + H2O (R07055, EC 1.14.14.1, 1.14.14.-). Catalysed by cytochrome P450 family 1 subfamily A2: 102262040; cytochrome P450 family 2 subfamily C: 102259201, 102262062; cytochrome P450 family 2 subfamily E1: 102260262; cytochrome P450 family 2 subfamily J: 102259820; cytochrome P450 family 3 subfamily A: 102263738.
* Linoleate => 12(13)-EpOME. Linoleate + Oxygen + NADPH + H+ <=> 12(13)-EpOME + NADP+ + H2O (R07056, EC 1.14.14.1, 1.14.14.-). Catalysed by cytochrome P450 family 1 subfamily A2: 102262040; cytochrome P450 family 2 subfamily C: 102259201, 102262062; cytochrome P450 family 2 subfamily E1: 102260262; cytochrome P450 family 2 subfamily J: 102259820; cytochrome P450 family 3 subfamily A: 102263738.

This pathway is Linoleic acid metabolism - Myotis brandtii (Brandt's bat).
KEGG pathway myb00591
Class: Metabolism > Lipid metabolism
